Butanoate metabolism - Ferruginibacter lapsinanis
KEGG pathway flp00650
Organism: Ferruginibacter lapsinanis (Prokaryotes > Bacteria > Bacteroidota > Ferruginibacter)
Genes are placed on KEGG's reference pathway by orthology. The organism may not use every step.
Only part of this genome's gene assignments is listed here.
Class: Metabolism > Carbohydrate metabolism

[Reactions]
- Acetyl-CoA <=> Acetoacetyl-CoA. 2 Acetyl-CoA <=> CoA + Acetoacetyl-CoA (R00238, EC 2.3.1.9). Catalysed by acetyl-CoA C-acetyltransferase: LK994_11580.
- (S)-3-Hydroxy-3-methylglutaryl-CoA => Acetoacetate + Acetyl-CoA. (S)-3-Hydroxy-3-methylglutaryl-CoA <=> Acetyl-CoA + Acetoacetate (R01360, EC 4.1.3.4). Catalysed by hydroxymethylglutaryl-CoA lyase: LK994_09685.
- Acetoacetate <=> Acetoacetyl-CoA. Succinyl-CoA + Acetoacetate <=> Succinate + Acetoacetyl-CoA (R00410, EC 2.8.3.5). Catalysed by 3-oxoacid CoA-transferase subunit A: LK994_08060; 3-oxoacid CoA-transferase subunit B: LK994_08065.
- Succinate <=> Fumarate. Quinone + Succinate <=> Hydroquinone + Fumarate (R02164, EC 1.3.5.1). Catalysed by succinate dehydrogenase flavoprotein subunit: LK994_08970; succinate dehydrogenase iron-sulfur subunit: LK994_08960; succinate dehydrogenase cytochrome b subunit: LK994_08975.
- Pyruvate => (S)-2-Acetolactate. (S)-2-Acetolactate + CO2 <=> 2 Pyruvate (R00226, EC 2.2.1.6). Catalysed by acetolactate synthase I/II/III large subunit: ilvB (LK994_10985); acetolactate synthase I/III small subunit: ilvN (LK994_10990).
- Pyruvate => Acetyl-CoA. 2 Reduced ferredoxin + Acetyl-CoA + CO2 + 2 H+ <=> 2 Oxidized ferredoxin + Pyruvate + CoA (R01196, EC 1.2.7.1, 1.2.7.11). Catalysed by 2-oxoglutarate/2-oxoacid ferredoxin oxidoreductase subunit alpha: LK994_06210; 2-oxoglutarate/2-oxoacid ferredoxin oxidoreductase subunit beta: LK994_04180; pyruvate-ferredoxin/flavodoxin oxidoreductase: nifJ (LK994_03890).
- Crotonoyl-CoA <=> (S)-3-Hydroxybutanoyl-CoA. (S)-3-Hydroxybutanoyl-CoA <=> Crotonoyl-CoA + H2O (R03026, EC 4.2.1.150). Catalysed by short-chain-enoyl-CoA hydratase: LK994_06910.
- (S)-3-Hydroxybutanoyl-CoA <=> Acetoacetyl-CoA. (S)-3-Hydroxybutanoyl-CoA + NAD+ <=> Acetoacetyl-CoA + NADH + H+ (R01975, EC 1.1.1.35). Catalysed by 3-hydroxyacyl-CoA dehydrogenase: LK994_02175.
- (S)-3-Hydroxybutanoyl-CoA <=> Acetoacetyl-CoA. (S)-3-Hydroxybutanoyl-CoA + NADP+ <=> Acetoacetyl-CoA + NADPH + H+ (R01976, EC 1.1.1.157). Catalysed by 3-hydroxybutyryl-CoA dehydrogenase: LK994_01685.
